One subsystem of Gut microbiome atlas model msp_0404, a genome-scale metabolic model of unclassified Clostridiales 5 (metagenomic species pangenome msp_0404): 15 reactions.
The model file names no subsystems; reactions are grouped by the subsystem or pathway that their identifiers have in BiGG, VMH, KEGG or MetaCyc, so a group may be only a fragment of its pathway.

1. D-Glucitol:NAD+ 2-oxidoreductase, EC 1.1.1.14, 1.1.1.15
   NAD + Sorbitol <-> NADH + H+ + D-Fructose  (cytosol)

2. ATP:D-fructose 1-phosphotransferase, EC 2.7.1.3
   ATP + D-Fructose -> ADP + D-fructose-1-phosphate  (cytosol)

3. ATP:D-fructose-1-phosphate 6-phosphotransferase, EC 2.7.1.56
   ATP + D-fructose-1-phosphate -> ADP + D-fructose-1,6-bisphosphate  (cytosol)

4. D-Fructose 1-phosphate D-glyceraldehyde-3-phosphate-lyase, EC 4.1.2.13
   D-fructose-1-phosphate -> Glycerone-phosphate + D-Glyceraldehyde  (cytosol)

5. L-Fuculose-1-phosphate lactaldehyde-lyase, EC 4.1.2.17
   L-Fuculose1-phosphate <-> Glycerone-phosphate + L-Lactaldehyde  (cytosol)

6. L-Rhamnulose-1-phosphate lactaldehyde-lyase, EC 4.1.2.19
   L-Rhamnulose 1-phosphate <-> Glycerone-phosphate + L-Lactaldehyde  (cytosol)

7. L-Rhamnose ketol-isomerase, EC 5.3.1.14
   L-Rhamnose <-> L-Rhamnulose  (cytosol)

8. ATP:L-rhamnulose 1-phosphotransferase, EC 2.7.1.5
   ATP + L-Rhamnulose <-> ADP + L-Rhamnulose 1-phosphate  (cytosol)

9. L-Fucose ketol-isomerase, EC 5.3.1.25
   L-Fucose <-> L-Fuculose  (cytosol)

10. rxn02313, EC 1.1.1.-
   NADPH + H+ + L-Sorbose 1P -> NADP + Sorbitol 6-phosphate  (cytosol)

11. D-sorbitol-6-phosphate:NAD 2-oxidoreductase, EC 1.1.1.140
   NAD + Sorbitol 6-phosphate <-> NADH + H+ + D-fructose-6-phosphate  (cytosol)

12. Protein-N(pai)-phosphohistidine:sugar N(pai)-phosphotransferase, EC 2.7.1.69
   H+ + D-Mannose + Protein N-pros-phosphohistidine -> D-mannose-6-phosphate + Protein histidine  (cytosol)

13. D-Mannose 6-phosphate 1,6-phosphomutase, EC 5.4.2.8
   D-mannose-6-phosphate <-> D-Mannose1-phosphate  (cytosol)

14. GDP-6-deoxy-D-mannose:NAD+ 4-oxidoreductase, EC 1.1.1.187, 1.1.1.281
   NADH + H+ + GDP-4-dehydro-D-rhamnose -> NAD + GDP-D-rhamnose  (cytosol)

15. GDP-6-deoxy-D-mannose:NADP+ 4-oxidoreductase, EC 1.1.1.187, 1.1.1.281
   NADP + GDP-D-rhamnose <-> NADPH + H+ + GDP-4-dehydro-D-rhamnose  (cytosol)

Subsystem: Fructose and mannose metabolism